Protein biosynthesis > ribosome biogenesis > large ribosomal subunit (LSU) > LSU proteome > component RPL35
Olea europaea, MapMan bin assignment (PLAZA 5.0)

Identifier: 17.1.2.1.35
Parent bin: Protein biosynthesis > ribosome biogenesis > large ribosomal subunit (LSU) > LSU proteome

Genes assigned to this bin (4):
- Oeu017383.1
- Oeu012681.1
- Oeu040282.1
- Oeu010006.1
